Peptidoglycan biosynthesis in Devosia sp. H5989
Subsystem of KBase model GCF_001185205.1, a genome-scale metabolic model of Devosia sp. H5989. It holds 7 reactions and 4 genes.
The model file names no subsystems; reactions are grouped by the subsystem or pathway that their identifiers have in BiGG, VMH, KEGG or MetaCyc, so a group may be only a fragment of its pathway.

1. Undecaprenyl-diphosphate phosphohydrolase (rxn03901_c0), EC 3.6.1.27
   H2O + Bactoprenyl diphosphate => Phosphate + 2 H+ + Undecaprenylphosphate  (cytosol)
   Genes: XM25_RS19665
   KEGG R05627

2. UDPMurAc(oyl-L-Ala-D-gamma-Glu-L-Lys-D-Ala-D-Ala):undecaprenyl-phosphate phospho-N-acetylmuramoyl-pentapeptide-transferase (rxn03903_c0), EC 2.7.8.13
   Undecaprenylphosphate + UDPMurAc(oyl-L-Ala-D-gamma-Glu-L-Lys-D-Ala-D-Ala) <=> UMP + MurAc(oyl-L-Ala-D-gamma-Glu-L-Lys-D-Ala-D-Ala)-diphospho- undecaprenol  (cytosol)
   Genes: XM25_RS11160
   KEGG R05629

3. UDP-N-acetylmuramoyl-L-alanyl-gamma-D-glutamyl-meso-2,6-diaminopimeloyl-D-alanyl-D-alanine:undecaprenyl-phosphate phospho-N-acetylmuramoyl-pentapeptide-transferase (rxn03904_c0), EC 2.7.8.13
   Undecaprenylphosphate + UDP-N-acetylmuramoyl-L-alanyl-D-glutamyl-6-carboxy-L-lysyl-D-alanyl- D-alanine <=> UMP + Undecaprenyl-diphospho-N-acetylmuramoyl-L-alanyl-D-glutamyl-meso-2-6-diaminopimeloyl-D-alanyl-D-alanine  (cytosol)
   Genes: XM25_RS11160
   KEGG R05630

4. UDP-N-acetyl-D-glucosamine:undecaprenyl-diphospho-N-acetylmuramoyl-L-alanyl-gamma-D-glutamyl-meso-2,6-diaminopimeloyl-D-alanyl-D-alanine 4-beta-N-acetylglucosaminlytransferase (rxn03408_c0), EC 2.4.1.227
   UDP-N-acetylglucosamine + Undecaprenyl-diphospho-N-acetylmuramoyl-L-alanyl-D-glutamyl-meso-2-6-diaminopimeloyl-D-alanyl-D-alanine <=> UDP + Undecaprenyl-diphospho-N-acetylmuramoyl--N-acetylglucosamine-L-ala-D-glu-meso-2-6-diaminopimeloyl-D-ala-D-ala  (cytosol)
   Genes: XM25_RS11150
   KEGG R05032

5. Undecaprenyl-diphospho-N-acetylmuramoyl-(N-acetylglucosamine)- (rxn03409_c0), EC 6.3.1.2
   ATP + NH3 + Undecaprenyl-diphospho-N-acetylmuramoyl--N-acetylglucosamine-L-ala-D-glu-meso-2-6-diaminopimeloyl-D-ala-D-ala => ADP + Phosphate + H+ + Undecaprenyl-diphospho-N-acetylmuramoyl-(N-acetylglucosamine)-L-alanyl-D-glutaminyl-meso-2,6-diaminopimeloyl-D-alanyl-D-alanine  (cytosol)
   Genes: XM25_RS07170

6. UDP-N-acetyl-D-glucosamine:N-acetyl-alpha-D-muramyl(oyl-L-Ala-gamma-D-Glu-L-Lys-D-Ala-D-Ala)-diphosphoundecaprenol 4-beta-N-acetylglucosaminlytransferase (rxn03933_c0), EC 2.4.1.227
   UDP-N-acetylglucosamine + MurAc(oyl-L-Ala-D-gamma-Glu-L-Lys-D-Ala-D-Ala)-diphospho- undecaprenol <=> UDP + Undecaprenyl-diphospho-N-acetylmuramoyl-(N-acetylglucosamine)-L-alanyl-gamma-D-glutamyl-L-lysyl-D-alanyl-D-alanine  (cytosol)
   Genes: XM25_RS11150
   KEGG R05662

7. Undecaprenyl-diphospho-N-acetylmuramoyl-(N-acetylglucosamine)-L-alanyl-gamma-D-glutamyl-L-lysyl-D-alanyl-D-alanine:ammonia ligase (ADP-forming) (rxn03407_c0), EC 6.3.5.-
   ATP + NH3 + Undecaprenyl-diphospho-N-acetylmuramoyl-(N-acetylglucosamine)-L-alanyl-gamma-D-glutamyl-L-lysyl-D-alanyl-D-alanine => ADP + Phosphate + H+ + Undecaprenyl-diphospho-N-acetylmuramoyl-(N-acetylglucosamine)-L-alanyl-D-isoglutaminyl-L-lysyl-D-alanyl-D-alanine  (cytosol)
   Genes: XM25_RS07170
   KEGG R05030